A KEGG organism pathway
Organism: Pempheris klunzingeri (Eukaryotes > Animals > Fishes > other Teleostei)
Projected from a reference pathway through KEGG orthologs, so not all of it need apply to this organism.
Only part of this genome's gene assignments is listed here.

[Genes]
ampd2a (139216987): AMP deaminase 2 isoform X1 [K01490; EC 3.5.4.6]
139200233: sodium/potassium-transporting ATPase subunit beta [K01540]
atp1b1a (139202240): sodium/potassium-transporting ATPase subunit beta [K01540]
atp1b4 (139207248): sodium/potassium-transporting ATPase subunit beta [K01540]
atp1b2b (139212805): sodium/potassium-transporting ATPase subunit beta [K01540]
atp1b3a (139214411): sodium/potassium-transporting ATPase subunit beta [K01540]
atp1b2a (139222508): sodium/potassium-transporting ATPase subunit beta [K01540]
139223613: sodium/potassium-transporting ATPase subunit beta [K01540]
139204741: enolase 1/2/3 [K01689; EC 4.2.1.11]
eno1a (139209254): enolase 1/2/3 [K01689; EC 4.2.1.11]
eno1b (139212806): enolase 1/2/3 [K01689; EC 4.2.1.11]
139215205: enolase 1/2/3 [K01689; EC 4.2.1.11]
eno3 (139222524): enolase 1/2/3 [K01689; EC 4.2.1.11]
dcn (139221710): decorin [K04660]
lama2 (139218369): laminin, alpha 1/2 [K05637]
lama1 (139221005): laminin, alpha 1/2 [K05637]
139203750: fibronectin 1 [K05717]
fn1a (139208014): fibronectin 1 [K05717]
139213852: integrin beta 1 [K05719]
itgb1a (139220826): integrin beta 1 [K05719]
myl1 (139208060): myosin light chain 1 [K05738]
139207684: diaphanous 1 [K05740]
diaph2 (139206910): diaphanous 2 [K05741]
139198786: diaphanous 3 [K05745]
sptan1 (139218789): spectrin alpha, non-erythrocytic (fodrin) [K06114]
139199211: spectrin beta chain, non-erythrocytic 1-like isoform X1 [K06115]
139200096: spectrin beta chain, non-erythrocytic 4 [K06115]
139210467: spectrin beta chain, non-erythrocytic 1 isoform X1 [K06115]
sptbn5 (139212428): spectrin beta chain, non-erythrocytic 5 [K06115]
sptbn4a (139213332): spectrin beta chain, non-erythrocytic 4 [K06115]
col1a2 (139215046): collagen type I alpha [K06236]
col1a1a (139217052): collagen type I alpha [K06236]
col1a1b (139220349): collagen type I alpha [K06236]
col4a1 (139208118): collagen alpha-1(IV) chain [K06237]
col4a5 (139222751): collagen alpha-5(IV) chain [K06237]
139204780: collagen type VI alpha [K06238]
139204781: collagen type VI alpha [K06238]
col6a4a (139205783): collagen type VI alpha [K06238]
col6a3 (139208068): collagen type VI alpha [K06238]
139208122: collagen type VI alpha [K06238]
col6a2 (139213914): collagen type VI alpha [K06238]
col6a1 (139214709): collagen type VI alpha [K06238]
agrn (139209560): agrin [K06254]
hspg2 (139209372): basement membrane-specific heparan sulfate proteoglycan core protein [K06255]
139210054: dystroglycan 1 [K06265]
dag1 (139211989): dystroglycan 1 [K06265]
tln2b (139201176): talin [K06271]
tln1 (139218482): talin [K06271]
tln2a (139223193): talin [K06271]
zyx (139205611): zyxin [K06273]
itga2b (139217131): integrin alpha 2B [K06476]
itga1 (139218874): integrin alpha 1 [K06480]
itga2.2 (139204101): integrin alpha 2 [K06481]
139216260: integrin alpha 3 [K06482]
itga3b (139219430): integrin alpha 3 [K06482]
itga4 (139208474): integrin alpha 4 [K06483]
139208444: integrin alpha 5 [K06484]
itga5 (139209994): integrin alpha 5 [K06484]
itgav (139208097): integrin alpha V [K06487]
itgb3a (139216531): integrin beta 3 [K06493]
139219490: integrin beta 3 [K06493]
itgb4 (139219656): integrin beta 4 [K06525]
itga7 (139213633): integrin alpha 7 [K06583]
itga8 (139204779): integrin alpha 8 [K06584]
itga9 (139211129): integrin alpha 9 [K06585]
itga10 (139204669): integrin alpha 10 [K06586]
itga11b (139201974): integrin alpha 11 [K06587]
itga11a (139221408): integrin alpha 11 [K06587]
itgb5 (139208094): integrin beta 5 [K06588]
itgb6 (139218616): integrin beta 6 [K06589]
itgb8 (139215533): integrin beta 8 [K06591]
fbn1 (139206252): fibrillin 1 [K06825]
139198713: nidogen (entactin) [K06826]
nid1a (139210845): nidogen (entactin) [K06826]
nid2a (139223555): nidogen (entactin) [K06826]
139208440: desmin [K07610]
desmb (139223633): desmin [K07610]
bgnb (139209675): biglycan [K08118]
col9a3 (139210300): collagen type IX alpha [K08131]
col9a1b (139211007): collagen type IX alpha [K08131]
col9a2 (139215908): collagen type IX alpha [K08131]
col9a1c (139216037): collagen type IX alpha [K08131]
capn3a (139211496): calpain-3 [K08573; EC 3.4.22.54]
capn3b (139217917): calpain-3 [K08573; EC 3.4.22.54]
ank3a (139210627): ankyrin-3 [K09259]
139219520: ankyrin-3 [K09259]
csrp3 (139201995): cysteine and glycine-rich protein [K09377]
139209603: cysteine and glycine-rich protein [K09377]
139212217: cysteine and glycine-rich protein [K09377]
csrp2 (139221637): cysteine and glycine-rich protein [K09377]
139216402: junction plakoglobin [K10056]
jupa (139224874): junction plakoglobin [K10056]
myl2b (139203469): myosin regulatory light chain 2 [K10351]
myl2a (139208582): myosin regulatory light chain 2 [K10351]
myh11a (139198873): myosin heavy chain 9/10/11/14 [K10352]
myh9a (139199028): myosin heavy chain 9/10/11/14 [K10352]
myh10 (139199308): myosin heavy chain 9/10/11/14 [K10352]
139216133: myosin heavy chain 9/10/11/14 [K10352]
myh9b (139216485): myosin heavy chain 9/10/11/14 [K10352]
139217164: myosin heavy chain 9/10/11/14 [K10352]
139200881: F-actin-capping protein subunit alpha [K10364]
capza1b (139210001): F-actin-capping protein subunit alpha [K10364]
capza1a (139218014): F-actin-capping protein subunit alpha [K10364]
capzb (139212647): F-actin-capping protein subunit beta [K10365]
dmd (139223839): dystrophin [K10366]
tmod1 (139199095): tropomodulin [K10370]
tmod2 (139202670): tropomodulin [K10370]
tmod4 (139205044): tropomodulin [K10370]
tnnt1 (139216718): troponin T, slow skeletal muscle [K10372]
139219399: troponin T, slow skeletal muscle [K10372]
139199099: tropomyosin 1 [K10373]
tpm1 (139201184): tropomyosin 1 [K10373]
tpm4a (139202995): tropomyosin 4 [K10375]
139213729: tropomyosin 4 [K10375]
139202740: desmoplakin [K10381]
dspa (139213745): desmoplakin [K10381]
139204886: plectin [K10388]
pleca (139215136): plectin [K10388]
trim54 (139217807): tripartite motif-containing protein 54 [K10653]
139209182: troponin C, skeletal muscle [K12042]
tnnc2.2 (139209519): troponin C, skeletal muscle [K12042]
139200858: troponin I, fast skeletal muscle-like isoform X1 [K12043]
139200860: troponin I, fast skeletal muscle-like [K12043]
139200863: troponin I, fast skeletal muscle-like [K12043]
tnnt2d (139201557): troponin T, cardiac muscle [K12045]
tnnt2a (139209517): troponin T, cardiac muscle [K12045]
139210584: troponin T, cardiac muscle [K12045]
tnnt2c (139221982): troponin T, cardiac muscle [K12045]
tnnt2e (139222247): troponin T, cardiac muscle [K12045]
acta1b (139210968): actin, alpha cardiac muscle [K12314]
139211749: actin, alpha cardiac muscle [K12314]
actc1a (139217680): actin, alpha cardiac muscle [K12314]
acta1a (139225612): actin, alpha cardiac muscle [K12314]
mybpc1 (139222258): myosin-binding protein C, slow-type [K12557]
mybpc2a (139216290): myosin-binding protein C, fast-type [K12558]
mybpc2b (139219959): myosin-binding protein C, fast-type [K12558]
sgcd (139213137): delta-sarcoglycan [K12563]
sgcg (139199784): gamma-sarcoglycan [K12564]
mybpc3 (139202470): myosin-binding protein C, cardiac-type [K12568]
emd (139209433): emerin [K12569]
139209886: emerin [K12569]
lmnl3 (139201393): lamin A/C [K12641]
lmna (139204960): lamin A/C [K12641]
139215182: lamin A/C [K12641]
pkp2 (139221823): plakophilin 2 [K12642]
myl13 (139213847): myosin light chain 3 [K12749]
myl4 (139216206): myosin light chain 4 [K12750]
139218576: myosin light chain 4 [K12750]
139218523: myosin regulatory light chain 5 [K12753]
myl7 (139203669): myosin regulatory light chain 7 [K12754]
myl9b (139210179): myosin regulatory light chain 9 [K12755]
mylpfa (139216702): fast skeletal myosin light chain 2 [K12758]
mylpfb (139219423): fast skeletal myosin light chain 2 [K12758]
fhl2a (139208129): four and a half LIM domains protein 2 [K14380]
139223534: four and a half LIM domains protein 2 [K14380]
sdc3 (139215937): syndecan 3 [K16337]
sdc4 (139216889): syndecan 4 [K16338]
139217794: syndecan 4 [K16338]
139211535: thrombospondin 1 [K16857]
thbs1b (139217652): thrombospondin 1 [K16857]
fbln1 (139201384): fibulin 1/2 [K17307]
139209525: fibulin 1/2 [K17307]
fbln2 (139209579): fibulin 1/2 [K17307]
139221910: fibulin 1/2 [K17307]
obscna (139202651): obscurin-RhoGEF [K17531; EC 2.7.11.1]
obscnb (139213862): obscurin-RhoGEF [K17531; EC 2.7.11.1]
myh6 (139217471): myosin-6 [K17751]
neb (139208140): nebulin [K18267]
syne1b (139211858): nesprin-1 [K19326]
syne1a (139217493): nesprin-1 [K19326]
sun2 (139199446): SUN domain-containing protein 1/2 [K19347]
sun1b (139216422): SUN domain-containing protein 1/2 [K19347]
139220099: SUN domain-containing protein 1/2 [K19347]
lbr (139217895): Delta14-sterol reductase (lamin-B receptor) [K19532; EC 1.3.1.70]
pdlim5a (139203775): PDZ and LIM domain protein 5/6/7 [K19867]
ldb3a (139210648): PDZ and LIM domain protein 5/6/7 [K19867]
pdlim5b (139218443): PDZ and LIM domain protein 5/6/7 [K19867]
ldb3b (139219761): PDZ and LIM domain protein 5/6/7 [K19867]
myot (139207246): myotilin [K19875]
139204662: telethonin [K19879]
tcap (139216108): telethonin [K19879]
actn2b (139210666): actinin alpha 2/3 [K21073]
actn3b (139222890): actinin alpha 2/3 [K21073]
139210896: ankyrin repeat domain-containing protein 1-like [K21433]
syne3 (139211818): nesprin-3 [K21761]
mypn (139210611): myopalladin [K22028]
lmod3 (139209843): leiomodin [K22030]
lmod1b (139214518): leiomodin [K22030]
lmod2b (139221857): leiomodin [K22030]
sspn (139202057): sarcospan [K22194]
fbn3 (139202486): fibrillin 2/3 [K23342]
pdlim2 (139203985): PDZ and LIM domain protein 1/2/3/4 [K23353]
pdlim1 (139210644): PDZ and LIM domain protein 1/2/3/4 [K23353]
pdlim4 (139212998): PDZ and LIM domain protein 1/2/3/4 [K23353]
139225736: PDZ and LIM domain protein 1/2/3/4 [K23353]
sptbn2 (139213531): spectrin beta, non-erythrocytic 2 [K23932]
fmnl2a (139208493): formic-like protein [K23957]
fmnl3 (139209442): formic-like protein [K23957]
fmnl1a (139216748): formic-like protein [K23957]
fmnl1b (139219679): formic-like protein [K23957]
139223684: formic-like protein [K23957]
inf2 (139212310): inverted formin-2 [K23958]
snta1 (139213280): alpha-syntrophin [K24063]
139222533: synaptopodin-2 [K24066]
139201713: myosin heavy chain, fast skeletal muscle-like [K24220]
139210212: myosin-7B-like [K24220]
139216270: myosin heavy chain, fast skeletal muscle-like [K24220]
fhl3a (139205354): four and a half LIM domains protein 3 [K24414]
fhl3b (139215252): four and a half LIM domains protein 3 [K24414]
nrap (139219480): nebulin-related-anchoring protein [K24421]
mybpha (139209184): myosin-binding protein H [K24494]
139209905: myosin-binding protein H [K24494]
nebl (139221084): nebulette [K25865]
139221367: nebulette [K25865]
dtna (139213753): dystrobrevin alpha [K26998]
sgce (139215799): epsilon-sarcoglycan [K27061]
xirp2b (139208002): xin actin-binding repeat-containing protein [K27381]
xirp1 (139213825): xin actin-binding repeat-containing protein [K27381]
xirp2a (139223521): xin actin-binding repeat-containing protein [K27381]
139218912: transmembrane protein 43 [K27488]

Name of this pathway: Cytoskeleton in muscle cells - Pempheris klunzingeri
KEGG pathway pklu04820
Class: Cellular Processes > Cell motility
